# Secondary metabolism > terpenoids > isoprenyl diphosphate biosynthesis > geranyl diphosphate synthase complex > catalytic subunit LSU/IDS11

Organism: Petunia axillaris
Source: MapMan bin assignment (PLAZA 5.0)

Genes assigned to this bin (2):
- Peaxi162Scf01327g00020
- Peaxi162Scf00057g00074

Identifier: 9.1.3.1.1
Parent bin: Secondary metabolism > terpenoids > isoprenyl diphosphate biosynthesis > geranyl diphosphate synthase complex
